D-Amino acid metabolism - Stieleria maiorica
KEGG pathway smam00470
Organism: Stieleria maiorica (Prokaryotes > Bacteria > Planctomycetota > Stieleria)
Derived from the reference map by orthology, which does not show that the pathway is active here.
Class: Metabolism > Metabolism of other amino acids

## Hydroxyproline degradation, trans-4-hydroxy-L-proline => 2-oxoglutarate (module M00948, partly present)
1) Hydroxyproline <=> cis-4-Hydroxy-D-proline (R03296, EC 5.1.1.8). Catalysed by 4-hydroxyproline epimerase: Mal15_60690.
2) cis-4-Hydroxy-D-proline => 1-Pyrroline-4-hydroxy-2-carboxylate. Reaction R11428. No gene is listed for this step.
3) 1-Pyrroline-4-hydroxy-2-carboxylate => 2,5-Dioxopentanoate. 1-Pyrroline-4-hydroxy-2-carboxylate + H2O <=> 2,5-Dioxopentanoate + Ammonia (R02280, EC 3.5.4.22). Catalysed by 1-pyrroline-4-hydroxy-2-carboxylate deaminase: dapA_3 (Mal15_60710).
4) 2,5-Dioxopentanoate => 2-Oxoglutarate. 2,5-Dioxopentanoate + NADP+ + H2O <=> 2-Oxoglutarate + NADPH + H+ (R00264, EC 1.2.1.26). Catalysed by 2,5-dioxopentanoate dehydrogenase: aldH (Mal15_11230).

## Further reactions
- D-Alanine => D-Alanyl-D-alanine. ATP + 2 D-Alanine <=> ADP + Orthophosphate + D-Alanyl-D-alanine (R01150, EC 6.3.2.4). Catalysed by D-alanine-D-alanine ligase: Mal15_52410.
- D-Glutamine => D-Glutamate. D-Glutamine + H2O <=> D-Glutamate + Ammonia (R01579, EC 3.5.1.2). Catalysed by phosphoribosylformylglycinamidine synthase subunit PurQ / glutaminase: purQ (Mal15_03210).
- D-Glutamate => N-Acetyl-D-glutamate. D-Glutamate + Acetyl-CoA <=> N-Acetyl-D-glutamate + CoA (R13096, EC 2.3.1.-). Catalysed by D-glutamate N-acetyltransferase: Mal15_15430.
- N-Acetyl-D-glutamate <=> N-Acetyl-L-glutamate (R13097, EC 5.1.1.25). Catalysed by L-Ala-D/L-Glu epimerase / N-acetyl-D-glutamate racemase: ycjG (Mal15_15420).
- D-Phenylalanine => Phenylpyruvate. D-Phenylalanine + H2O + Quinone <=> Phenylpyruvate + Ammonia + Hydroquinone (R01374, EC 1.4.5.1). Catalysed by D-amino-acid dehydrogenase: dadA (Mal15_60700).
- LL-2,6-Diaminoheptanedioate <=> meso-2,6-Diaminoheptanedioate (R02735, EC 5.1.1.7). Catalysed by diaminopimelate epimerase: dapF (Mal15_10910).
- meso-2,6-Diaminoheptanedioate => L-Lysine. meso-2,6-Diaminoheptanedioate <=> L-Lysine + CO2 (R00451, EC 4.1.1.20). Catalysed by diaminopimelate decarboxylase: lysA_1 (Mal15_28280), lysA_2 (Mal15_34100), btrK (Mal15_36970), lysA_3 (Mal15_45440).
